Organism: Streptomyces aidingensis. Proteins placed by automatic annotation (unreviewed entries).

Member: trehalose-phosphatase (EC 3.1.3.12). Genes: SAMN05421773_102412 (A0A1I1HSX3)
  alpha,alpha-trehalose 6-phosphate + H2O = alpha,alpha-trehalose + phosphate [RHEA:23420]
Other members. Genes: SAMN05421773_103120 (A0A1I1IMW2)

Pathway: trehalose biosynthesis (glycan biosynthesis) in Streptomyces aidingensis.
